# AA65G00356 targets

Organism: Aethionema arabicum
Source: PlantRegMap
Method: promoter scan with the factor's binding motif, no further support

Genes with the motif in their promoter (322):
AA53G00849, AA43G00090, AA53G00800, AA2G00045, AA40G00640, AA29G00118, AA10G00229, AA61G00128, AA48G00027, AA33G00120, AA8G00222, AA102G00220, AA44G00475, AA93G00088, AA102G00337, AA32G01020, AA21G00166, AA104G00007, AA87G00122, AA2G00094, AA60G00282, AA53G00726, AA53G00237, AA40G00510, AA29G00066,
AA33G00184, AA18G00093, AA96G00115, AA302G00002, AA21G00211, AA54G00023, AA57G00346, AA57G00300, AA26G00254, AA27G00158, AA65G00301, AA44G00187, AA39G00232, AA19G00363, AA50G00031, AA111G00013, AA496G00001, AA748G00002, AA13G00034, AA19G00395, AA29G00223, AA31G00101, AA111G00003, AA40G00227, AA25G00067,
AA40G00138, AA39G00692, AA579G00001, AA31G00057, AA816G00002, AA32G00194, AA53G00595, AA53G00277, AA27G00159, AA336G00004, AA46G00125, AA30G00193, AA98G00010, AA26G00285, AA31G00836, AA51G00027, AA60G00219, AA123G00003, AA1G00128, AA46G00185, AA19G00401, AA25G00123, AA114G00021, AA53G00900, AA33G00296,
AA53G01270, AA7G00109, AA11G00092, AA123G00007, AA224G00004, AA53G00761, AA46G00129, AA31G00782, AA14G00075, AA53G00698, AA64G00008, AA53G00710, AA39G00006, AA46G00182, AA10G00123, AA123G00112, AA119G00026, AA19G00396, AA53G00261, AA53G00318, AA21G00008, AA53G00816, AA98G00020, AA10G00463, AA143G00004,
AA91G00008, AA10G00216, AA53G00563, AA31G00327, AA2G00027, AA29G00188, AA67G00027, AA4G00269, AA21G00107, AA634G00002, AA54G00425, AA118G00053, AA10G00387, AA12G00163, AA29G00039, AA141G00010, AA38G00096, AA38G00095, AA39G00183, AA65G00076, AA89G00053, AA44G00148, AA44G00351, AA54G00357, AA90G00071,
AA32G00488, AA32G00298, AA33G00283, AA17G00041, AA61G00108, AA32G00481, AA221G00006, AA27G00156, AA53G01332, AA7G00139, AA149G00003, AA72G00013, AA31G00058, AA44G00352, AA81G00043, AA21G00328, AA1049G00001, AA46G00022, AA221G00007, AA57G00395, AA52G00064, AA10G00386, AA53G00570, AA54G00144, AA10G00389,
AA32G01012, AA102G00275, AA37G00126, AA57G00167, AA36G00019, AA4G00047, AA31G00846, AA8G00301, AA13G00029, AA185G00002, AA198G00020, AA6G00348, AA53G00273, AA328G00004, AA32G00964, AA31G00693, AA29G00201, AA61G00021, AA32G00337, AA32G01223, AA497G00001, AA281G00001, AA61G00263, AA32G00721, AA53G00448,
AA9G00171, AA15G00050, AA33G00258, AA26G00827, AA44G00212, AA27G00157, AA4G00329, AA53G00714, AA53G00690, AA10G00168, AA1G00155, AA19G00399, AA30G00168, AA157G00010, AA4G00231, AA190G00005, AA65G00031, AA26G00655, AA19G00394, AA6G00257, AA123G00092, AA8G00367, AA49G00017, AA18G00047, AA10G00167,
AA37G00087, AA44G00170, AA25G00104, AA53G00517, AA102G00094, AA3G00073, AA53G00603, AA78G00005, AA65G00359, AA53G00267, AA13G00130, AA30G00114, AA33G00100, AA29G00320, AA93G00267, AA40G00561, AA32G00905, AA32G00227, AA26G00767, AA60G00168, AA33G00202, AA10G00290, AA26G00370, AA19G00398, AA54G00119,
AA54G00426, AA65G00329, AA53G01344, AA18G00117, AA46G00086, AA3G00184, AA40G00339, AA30G00125, AA14G00012, AA29G00032, AA53G00701, AA21G00317, AA67G00025, AA40G00404, AA53G01179, AA219G00008, AA39G00231, AA87G00245, AA53G00056, AA32G01148, AA4G00222, AA114G00025, AA19G00400, AA44G00476, AA40G00399,
AA39G00526, AA8G00331, AA65G00188, AA46G00111, AA262G00001, AA44G00531, AA40G00001, AA29G00190, AA4G00148, AA13G00043, AA26G00299, AA15G00051, AA6G00230, AA37G00038, AA60G00010, AA32G00873, AA44G00234, AA61G00255, AA5G00265, AA65G00203, AA10G00329, AA18G00019, AA39G00661, AA44G00186, AA164G00006,
AA154G00011, AA621G00002, AA29G00112, AA65G00052, AA26G00697, AA67G00009, AA63G00012, AA31G00563, AA31G00386, AA44G00542, AA57G00050, AA18G00135, AA31G00096, AA25G00149, AA6G00255, AA69G00046, AA3G00061, AA61G00059, AA81G00054, AA32G00745, AA29G00127, AA255G00002, AA44G00005, AA4G00024, AA39G00019,
AA5G00164, AA665G00002, AA1G00011, AA66G00018, AA18G00065, AA198G00021, AA14G00040, AA32G00211, AA75G00041, AA21G00026, AA235G00002, AA19G00397, AA78G00002, AA26G00300, AA13G00040, AA21G00099, AA68G00053, AA246G00003, AA25G00072, AA5G00154, AA3G00176, AA18G00208
